A KEGG organism pathway
Organism: Methanosarcina lacustris (Prokaryotes > Archaea > Methanobacteriota > Methanosarcina)
Genes are placed on KEGG's reference pathway by orthology. The organism may not use every step.

## Reaction sequence 1
1. L-Aspartate => Iminoaspartate. L-Aspartate + NAD+ <=> Iminoaspartate + NADH + H+ (R07410, EC 1.4.1.21). Catalysed by aspartate dehydrogenase: MSLAZ_2509. Alternatively: L-Aspartate + NADP+ <=> Iminoaspartate + NADPH + H+ (R07407, EC 1.4.1.21). Catalysed by aspartate dehydrogenase: MSLAZ_2509.
2. Iminoaspartate => Quinolinate. Quinolinate + 2 H2O + Orthophosphate <=> Iminoaspartate + Glycerone phosphate (R04292, EC 2.5.1.72). Catalysed by quinolinate synthase: MSLAZ_2510.
3. Quinolinate => Nicotinate D-ribonucleotide. Nicotinate D-ribonucleotide + Diphosphate + CO2 <=> Quinolinate + 5-Phospho-alpha-D-ribose 1-diphosphate (R03348, EC 2.4.2.19). Catalysed by nicotinate-nucleotide pyrophosphorylase (carboxylating): MSLAZ_0230, MSLAZ_2508.
4. Nicotinate D-ribonucleotide <=> Deamino-NAD+. ATP + Nicotinate D-ribonucleotide <=> Diphosphate + Deamino-NAD+ (R03005, EC 2.7.7.1). Catalysed by nicotinamide-nucleotide adenylyltransferase: MSLAZ_2237.
5. Deamino-NAD+ => NAD+. ATP + Deamino-NAD+ + Ammonia <=> AMP + Diphosphate + NAD+ (R00189, EC 6.3.1.5). Catalysed by NAD+ synthase: MSLAZ_0745, MSLAZ_2250.

## Further reactions
* Succinate semialdehyde => Succinate. Succinate semialdehyde + NAD+ + H2O <=> Succinate + NADH + H+ (R00713, EC 1.2.1.16). Catalysed by succinate-semialdehyde dehydrogenase / glutarate-semialdehyde dehydrogenase: MSLAZ_0674.
* Succinate semialdehyde => Succinate. Succinate semialdehyde + NADP+ + H2O <=> Succinate + NADPH + H+ (R00714, EC 1.2.1.16, 1.2.1.79). Catalysed by succinate-semialdehyde dehydrogenase / glutarate-semialdehyde dehydrogenase: MSLAZ_0674.
* Nicotinate D-ribonucleotide <=> Nicotinate. Nicotinate D-ribonucleotide + Diphosphate + ADP + Orthophosphate <=> Nicotinate + 5-Phospho-alpha-D-ribose 1-diphosphate + ATP + H2O + H+ (R01724, EC 6.3.4.21). Catalysed by nicotinate phosphoribosyltransferase: MSLAZ_1304.
* Nicotinate D-ribonucleotide => Nicotinate D-ribonucleoside. Nicotinate D-ribonucleotide + H2O <=> Nicotinate D-ribonucleoside + Orthophosphate (R03346, EC 3.1.3.5). Catalysed by 5'/3'-nucleotidase: MSLAZ_3163.
* Deamino-NAD+ => Nicotinate D-ribonucleotide. Deamino-NAD+ + H2O <=> AMP + Nicotinate D-ribonucleotide (R03004, EC 3.6.1.22). Catalysed by NAD+ diphosphatase: MSLAZ_0880.
* NAD+ => Nicotinamide D-ribonucleotide. NAD+ + H2O <=> AMP + Nicotinamide D-ribonucleotide (R00103, EC 3.6.1.22). Catalysed by NAD+ diphosphatase: MSLAZ_0880.
* Nicotinamide D-ribonucleotide <=> NAD+. ATP + Nicotinamide D-ribonucleotide <=> Diphosphate + NAD+ (R00137, EC 2.7.7.1). Catalysed by nicotinamide-nucleotide adenylyltransferase: MSLAZ_2237.
* NAD+ => NADP+. ATP + NAD+ <=> ADP + NADP+ (R00104, EC 2.7.1.23). Catalysed by NAD+ kinase: MSLAZ_1556.
* Nicotinamide D-ribonucleotide => Nicotinamide-beta-riboside. Nicotinamide D-ribonucleotide + H2O <=> Nicotinamide-beta-riboside + Orthophosphate (R02323, EC 3.1.3.5). Catalysed by 5'/3'-nucleotidase: MSLAZ_3163.

Name of this pathway: Nicotinate and nicotinamide metabolism - Methanosarcina lacustris
KEGG pathway mls00760
Class: Metabolism > Metabolism of cofactors and vitamins
